A KEGG organism pathway
Organism: Abyssalbus ytuae (Prokaryotes > Bacteria > Bacteroidota > Abyssalbus)
The steps and any description are KEGG's general ones. This genome's genes are matched to them by orthology.

Genes
eno (MQE35_11780): phosphopyruvate hydratase [K01689; EC 4.2.1.11]
MQE35_13660: polyribonucleotide nucleotidyltransferase [K00962; EC 2.7.7.8]
rnr (MQE35_08480): ribonuclease R [K12573; EC 3.1.13.1]
MQE35_15680: DEAD/DEAH box helicase [K05592; EC 5.6.2.7]
MQE35_00725: RecQ family ATP-dependent DNA helicase [K03654; EC 5.6.2.4]
recQ (MQE35_15925): DNA helicase RecQ [K03654; EC 5.6.2.4]
rho (MQE35_12500): transcription termination factor Rho [K03628]
rny (MQE35_02550): ribonuclease Y [K18682; EC 3.1.-.-]
MQE35_15590: ATP-dependent 6-phosphofructokinase [K00850; EC 2.7.1.11]
pfkA (MQE35_15635): 6-phosphofructokinase [K00850; EC 2.7.1.11]
dnaK (MQE35_16385): molecular chaperone DnaK [K04043]
groL (MQE35_05270): chaperonin GroEL [K04077; EC 5.6.1.7]
ppk1 (MQE35_16010): polyphosphate kinase 1 [K00937; EC 2.7.4.1]
MQE35_02980: CCA tRNA nucleotidyltransferase [K00974; EC 2.7.7.72, 3.1.3.-, 3.1.4.-]

The pathway described above: RNA degradation - Abyssalbus ytuae
KEGG pathway fbm03018
Class: Genetic Information Processing > Folding, sorting and degradation

The correct processing, quality control and turnover of cellular RNA molecules are critical to many aspects in the expression of genetic information. In eukaryotes, two major pathways of mRNA decay exist and both pathways are initiated by poly(A) shortening of the mRNA. In the 5' to 3' pathway, this is followed by decapping which then permits the 5' to 3' exonucleolytic degradation of transcripts. In the 3' to 5' pathway, the exosome, a large multisubunit complex, plays a key role. The exosome exists in archaeal cells, too. In bacteria, endoribonuclease E, a key enzyme involved in RNA decay and processing, organizes a protein complex called degradosome. RNase E or R interacts with the phosphate-dependent exoribonuclease polynucleotide phosphorylase, DEAD-box helicases, and additional factors in the RNA-degrading complex.
